Pathway: Efferocytosis - Kwoniella bestiolae
KEGG pathway kbi04148
Organism: Kwoniella bestiolae (Eukaryotes > Fungi > Basidiomycetes > Tremellomycetes)
The steps and any description are KEGG's general ones. This genome's genes are matched to them by orthology.
Class: Cellular Processes > Transport and catabolism

Interactions and regulation (reference wiring, genes placed by orthology)
  Key: -> activation, -| inhibition, => induced expression, =| repressed expression, --- binding, -+- dissociation, ..> indirect effect, -/- lost interaction, ... state change.
  I302_106083 --- I302_106961
  I302_106083 ... Phosphatidylserine
  I302_101741 -| I302_108593/I302_108667
  I302_108593/I302_108667 => I302_101947 (indirect effect)
  I302_104305/I302_105009 ... L-Arginine
  I302_107004 group (I302_107004, I302_105435, I302_102024, I302_108822, I302_102217, I302_108270) --- I302_103818

Genes
  I302_108835 (30212373): (RefSeq) ubiquinol-cytochrome c reductase, iron-sulfur subunit [K00411; EC 7.1.1.8]
  I302_100603 (30208376): (RefSeq) uncharacterized protein [K01052; EC 3.1.1.13]
  I302_107363 (30211298): (RefSeq) arginase [K01476; EC 3.5.3.1]
  I302_104243 (30207351): (RefSeq) uncharacterized protein [K01581; EC 4.1.1.17]
  I302_108593 (30212130): (RefSeq) uncharacterized protein [K04371; EC 2.7.11.24]
  I302_108667 (30212201): (RefSeq) mitogen-activated protein kinase CPK1 [K04371; EC 2.7.11.24]
  I302_102667 (30205760): Ras-related C3 botulinum toxin substrate 1 [K04392]
  I302_104271 (30207378): Ras-related C3 botulinum toxin substrate 1 [K04392]
  I302_102174 (30205260): (RefSeq) mitogen-activated protein kinase HOG1 [K04441; EC 2.7.11.24]
  I302_101741 (30204816): (RefSeq) uncharacterized protein [K04459; EC 3.1.3.16, 3.1.3.48]
  I302_106706 (30210431): (RefSeq) uncharacterized protein [K04718; EC 2.7.1.91]
  I302_101947 (30205030): (RefSeq) potassium\/sodium efflux P-type ATPase, fungal-type [K05853; EC 7.2.2.10]
  I302_104468 (30207570): MFS transporter, SP family, solute carrier family 2 (facilitated glucose transporter), member 1 [K07299]
  I302_103818 (30206922): (RefSeq) uncharacterized protein [K07897; EC 3.6.5.2]
  I302_101465 (30204547): engulfment and cell motility protein 1 [K12366]
  I302_106083 (30209608): (RefSeq) uncharacterized protein [K14802; EC 7.6.2.1]
  I302_105801 (30209321): vacuolar protein sorting-associated protein 3 [K20177]
  I302_101013 (30208789): vacuolar protein sorting-associated protein 8 [K20178]
  I302_107004 (30210133): vacuolar protein sorting-associated protein 11 [K20179]
  I302_105435 (30213115): vacuolar protein sorting-associated protein 16 [K20180]
  I302_102024 (30205107): vacuolar protein sorting-associated protein 18 [K20181]
  I302_108822 (30212360): vacuolar protein sorting-associated protein 33A [K20182]
  I302_102217 (30205306): Vam6/Vps39-like protein vacuolar protein sorting-associated protein 39 [K20183]
  I302_108270 (30211762): vacuolar protein sorting-associated protein 41 [K20184]
  I302_104305 (30207411): solute carrier family 66 (lysosomal lysine-arginine transporter), member 1 [K23678]
  I302_105009 (30213317): solute carrier family 66 (lysosomal lysine-arginine transporter), member 1 [K23678]
  I302_106961 (30210175): cell cycle control protein 50 [K26935]
